Organism: Sarcophilus harrisii. Proteins placed by automatic annotation (unreviewed entries).

Sub-pathway: acetoacetate from (S)-3-hydroxy-3-methylglutaryl-CoA
Step 1 of 1: hydroxymethylglutaryl-CoA lyase (EC 4.1.3.4). Genes: HMGCLL1 (G3VRZ3), HMGCL (G3VS81)
  (3S)-3-hydroxy-3-methylglutaryl-CoA = acetoacetate + acetyl-CoA [RHEA:24404]

Pathway: (S)-3-hydroxy-3-methylglutaryl-CoA degradation (metabolic intermediate metabolism) in Sarcophilus harrisii.
